A KEGG organism pathway
Organism: Sulfurimonas sp. CVO (Prokaryotes > Bacteria > Campylobacterota > Sulfurimonas)
The steps and any description are KEGG's general ones. This genome's genes are matched to them by orthology.

Reaction sequence 1
Step 1: Phosphatidate => CDP-diacylglycerol. CTP + Phosphatidate <=> Diphosphate + CDP-diacylglycerol (R01799, EC 2.7.7.41). Catalysed by phosphatidate cytidylyltransferase: CVO_08950.
Step 2: CDP-diacylglycerol => Phosphatidylserine. CDP-diacylglycerol + L-Serine <=> CMP + Phosphatidylserine (R01800, EC 2.7.8.8). Catalysed by CDP-diacylglycerol---serine O-phosphatidyltransferase: CVO_01510.
Step 3: Phosphatidylserine => Phosphatidylethanolamine. Phosphatidylserine <=> Phosphatidylethanolamine + CO2 (R02055, EC 4.1.1.65). Catalysed by phosphatidylserine decarboxylase: CVO_01845, CVO_04035.

Further reactions
- 1,2-Diacyl-sn-glycerol => Phosphatidate. ATP + 1,2-Diacyl-sn-glycerol <=> ADP + Phosphatidate (R02240, EC 2.7.1.107). Catalysed by diacylglycerol kinase (ATP): CVO_06905, CVO_08210.
- Phosphatidylcholine => 1-Acyl-sn-glycero-3-phosphocholine. Phosphatidylcholine + H2O <=> 1-Acyl-sn-glycero-3-phosphocholine + Fatty acid (R01315, EC 3.1.1.4). Catalysed by phospholipase A1/A2: CVO_07610.
- Phosphatidylcholine => 2-Acyl-sn-glycero-3-phosphocholine. Phosphatidylcholine + H2O <=> 2-Acyl-sn-glycero-3-phosphocholine + Fatty acid (R01316, EC 3.1.1.32). Catalysed by phospholipase A1/A2: CVO_07610.
- sn-Glycero-3-phosphocholine => sn-Glycerol 3-phosphate + Choline. sn-Glycero-3-phosphocholine + H2O <=> Choline + sn-Glycerol 3-phosphate (R01030, EC 3.1.4.46). Catalysed by glycerophosphoryl diester phosphodiesterase: CVO_03825.
- sn-Glycerol 3-phosphate <=> Glycerone phosphate. sn-Glycerol 3-phosphate + NAD+ <=> Glycerone phosphate + NADH + H+ (R00842, EC 1.1.1.94). Catalysed by glycerol-3-phosphate dehydrogenase (NAD(P)+): CVO_03240.
- 1-Acyl-sn-glycerol 3-phosphate => Phosphatidate. Phosphatidate + CoA <=> 1-Acyl-sn-glycerol 3-phosphate + Acyl-CoA (R02241, EC 2.3.1.51). Catalysed by 1-acyl-sn-glycerol-3-phosphate acyltransferase: CVO_07335.
- sn-Glycerol 3-phosphate <=> Glycerone phosphate. sn-Glycerol 3-phosphate + NADP+ <=> Glycerone phosphate + NADPH + H+ (R00844, EC 1.1.1.94). Catalysed by glycerol-3-phosphate dehydrogenase (NAD(P)+): CVO_03240.
- sn-Glycerol 3-phosphate => 1-Acyl-sn-glycerol 3-phosphate. Acyl phosphate + sn-Glycerol 3-phosphate <=> 1-Acyl-sn-glycerol 3-phosphate + Orthophosphate (R12241, EC 2.3.1.275). Catalysed by acyl phosphate:glycerol-3-phosphate acyltransferase: plsY (CVO_06565).
- Phosphatidylserine => 2-Acyl-sn-glycero-3-phosphoserine. Phosphatidylserine + H2O <=> 2-Acyl-sn-glycero-3-phosphoserine + Fatty acid (R04034, EC 3.1.1.32). Catalysed by phospholipase A1/A2: CVO_07610.
- Phosphatidylethanolamine => 1-Acyl-sn-glycero-3-phosphoethanolamine. Phosphatidylethanolamine + H2O <=> 1-Acyl-sn-glycero-3-phosphoethanolamine + Fatty acid (R02053, EC 3.1.1.4). Catalysed by phospholipase A1/A2: CVO_07610.
- sn-Glycero-3-phosphoethanolamine => Ethanolamine + sn-Glycerol 3-phosphate. sn-Glycero-3-phosphoethanolamine + H2O <=> Ethanolamine + sn-Glycerol 3-phosphate (R01470, EC 3.1.4.46). Catalysed by glycerophosphoryl diester phosphodiesterase: CVO_03825.
- Phosphatidylethanolamine => 2-Acyl-sn-glycero-3-phosphoethanolamine. Phosphatidylethanolamine + H2O <=> 2-Acyl-sn-glycero-3-phosphoethanolamine + Fatty acid (R02054, EC 3.1.1.32). Catalysed by phospholipase A1/A2: CVO_07610.
- CDP-diacylglycerol => Phosphatidylglycerophosphate. CDP-diacylglycerol + sn-Glycerol 3-phosphate <=> CMP + Phosphatidylglycerophosphate (R01801, EC 2.7.8.5). Catalysed by CDP-diacylglycerol---glycerol-3-phosphate 3-phosphatidyltransferase: pgsA (CVO_03810).
- Phosphatidylglycerophosphate => Phosphatidylglycerol. Phosphatidylglycerophosphate + H2O <=> Phosphatidylglycerol + Orthophosphate (R02029, EC 3.1.3.27). Catalysed by phosphatidylglycerophosphatase A: CVO_02590.
- Phosphatidylglycerol => Cardiolipin. 2 Phosphatidylglycerol <=> Cardiolipin + Glycerol (R07390, EC 2.7.8.-). Catalysed by cardiolipin synthase A/B: cls (CVO_04890).

This pathway is Glycerophospholipid metabolism - Sulfurimonas sp. CVO.
KEGG pathway sulc00564
Class: Metabolism > Lipid metabolism

Modules complete in this genome
- Phosphatidylethanolamine (PE) biosynthesis, PA => PS => PE (M00093)
